Organism: Fusarium circinatum. Proteins placed by automatic annotation (unreviewed entries).

Other members. Genes: FCIRC_2293 (A0A8H5X513)

Pathway: protein lipoylation via exogenous pathway (protein modification) in Fusarium circinatum.
